Pathway: Novobiocin biosynthesis - Nocardiopsis alba
KEGG pathway nal00401
Organism: Nocardiopsis alba (Prokaryotes > Bacteria > Actinomycetota > Nocardiopsis)
Genes are placed on KEGG's reference pathway by orthology. The organism may not use every step.
Class: Metabolism > Biosynthesis of other secondary metabolites

## Reactions
- L-Tyrosine <=> 3-(4-Hydroxyphenyl)pyruvate. L-Tyrosine + 2-Oxoglutarate <=> 3-(4-Hydroxyphenyl)pyruvate + L-Glutamate (R00734, EC 2.6.1.1, 2.6.1.9). Catalysed by aspartate aminotransferase: B005_3498, B005_2677; histidinol-phosphate aminotransferase: B005_2221, B005_3834.
- Prephenate => 3-(4-Hydroxyphenyl)pyruvate. Prephenate + NAD+ <=> 3-(4-Hydroxyphenyl)pyruvate + CO2 + NADH + H+ (R01728, EC 1.3.1.12). Catalysed by prephenate dehydrogenase: B005_3904.

## Compounds on the reference map, across all species
L-Tyrosine; L-Proline; Prephenate; 3-(4-Hydroxyphenyl)pyruvate; Coumermycin A1; Novobiocin; Clorobiocin; 3-Dimethylallyl-4-hydroxyphenylpyruvate; 3-Dimethylallyl-4-hydroxymandelic acid; 3-Dimethylallyl-4-hydroxybenzoate; 3-Dimethylallyl-4-hydroxybenzaldehyde; 3-Dimethylallyl-beta-hydroxy-L-tyrosyl-[pcp]; L-Tyrosyl-[pcp]; beta-Hydroxy-L-tyrosyl-[pcp]; beta-Keto-L-tyrosyl-[pcp]; 2-Hydroxy-beta-keto-L-tyrosyl-[pcp]; 3-Amino-4,7-dihydroxycoumarin; 3-Amino-4,7-dihydroxy-8-chlorocoumarin; L-Prolyl-[pcp]; Chlorobiocic acid; Novclobiocin 105; Novclobiocin 104; Novobiocic acid; Demethyldecarbamoylnovobiocin; Decarbamoylnovobiocin; 3-Methylpyrrole-2,4-dicarboxylic acid; Coumermic acid; Coumermycin D; dTDP-5-dimethyl-L-lyxose; Pyrrole-2-carbonyl-[pcp]; 8-Demethylnovobiocic acid; 5-[[(4,7-Dihydroxy-2-oxo-2H-1-benzopyran-3-yl)amino]carbonyl]-4-methyl-1H-pyrrole-3-carboxylate

## Related pathways
- Arginine and proline metabolism; Phenylalanine, tyrosine and tryptophan biosynthesis; Polyketide sugar unit biosynthesis
